Pathway: Cysteine and methionine metabolism - Ktedonosporobacter rubrisoli
KEGG pathway kbs00270
Organism: Ktedonosporobacter rubrisoli (Prokaryotes > Bacteria > Chloroflexota > Ktedonosporobacter)
Genes are placed on KEGG's reference pathway by orthology. The organism may not use every step.
Class: Metabolism > Amino acid metabolism

[Methionine biosynthesis, aspartate => homoserine => methionine (module M00017, complete in this genome)]
1) L-Aspartate => 4-Phospho-L-aspartate. ATP + L-Aspartate <=> ADP + 4-Phospho-L-aspartate (R00480, EC 2.7.2.4). Catalysed by aspartate kinase: EPA93_25980.
2) 4-Phospho-L-aspartate => L-Aspartate 4-semialdehyde. L-Aspartate 4-semialdehyde + Orthophosphate + NADP+ <=> 4-Phospho-L-aspartate + NADPH + H+ (R02291, EC 1.2.1.11). Catalysed by aspartate-semialdehyde dehydrogenase: asd (EPA93_25985).
3) L-Aspartate 4-semialdehyde <=> L-Homoserine. L-Homoserine + NAD+ <=> L-Aspartate 4-semialdehyde + NADH + H+ (R01773, EC 1.1.1.3). Catalysed by homoserine dehydrogenase: EPA93_19295, EPA93_00530. Alternatively: L-Homoserine + NADP+ <=> L-Aspartate 4-semialdehyde + NADPH + H+ (R01775, EC 1.1.1.3). Catalysed by homoserine dehydrogenase: EPA93_19295, EPA93_00530.
4) L-Homoserine <=> O-Succinyl-L-homoserine. Succinyl-CoA + L-Homoserine <=> CoA + O-Succinyl-L-homoserine (R01777, EC 2.3.1.46). Catalysed by homoserine O-acetyltransferase/O-succinyltransferase: EPA93_09170, EPA93_00490, EPA93_25970.
5) O-Succinyl-L-homoserine => L-Cystathionine. O-Succinyl-L-homoserine + L-Cysteine <=> L-Cystathionine + Succinate (R03260, EC 2.5.1.48). Catalysed by cystathionine gamma-synthase: EPA93_00535.
6) From the product of step 3: L-Homoserine => O-Phospho-L-homoserine. ATP + L-Homoserine <=> ADP + O-Phospho-L-homoserine (R01771, EC 2.7.1.39). Catalysed by homoserine kinase: thrB (EPA93_41405).
7) O-Phospho-L-homoserine => L-Cystathionine. Reaction R13363. No gene is listed for this step.
8) L-Cystathionine => L-Homocysteine. L-Cystathionine + H2O <=> L-Homocysteine + Ammonia + Pyruvate (R01286, EC 4.4.1.13). Catalysed by cysteine-S-conjugate beta-lyase: EPA93_07160.
9) L-Homocysteine => L-Methionine. 5-Methyltetrahydrofolate + L-Homocysteine <=> Tetrahydrofolate + L-Methionine (R00946, EC 2.1.1.13). Catalysed by 5-methyltetrahydrofolate--homocysteine methyltransferase: metH (EPA93_40075); methionine synthase / methylenetetrahydrofolate reductase (NADH): EPA93_41730, EPA93_00395. Alternatively: 5-Methyltetrahydropteroyltri-L-glutamate + L-Homocysteine <=> Tetrahydropteroyltri-L-glutamate + L-Methionine (R04405, EC 2.1.1.14). Catalysed by 5-methyltetrahydropteroyltriglutamate--homocysteine methyltransferase: metE (EPA93_47520).

[Cysteine biosynthesis, serine => cysteine (module M00021, complete in this genome)]
1) L-Serine <=> O-Acetyl-L-serine. L-Serine + Acetyl-CoA <=> O-Acetyl-L-serine + CoA (R00586, EC 2.3.1.30). Catalysed by serine O-acetyltransferase: EPA93_42285.
2) O-Acetyl-L-serine + Hydrogen sulfide => L-Cysteine. O-Acetyl-L-serine + Hydrogen sulfide <=> L-Cysteine + Acetate (R00897, EC 2.5.1.47). Catalysed by cysteine synthase: cysK (EPA93_30505), EPA93_27465.

[Cysteine biosynthesis, homocysteine + serine => cysteine (module M00338, complete in this genome)]
1) L-Serine + L-Homocysteine => L-Cystathionine. L-Serine + L-Homocysteine <=> L-Cystathionine + H2O (R01290, EC 4.2.1.22). Catalysed by cystathionine beta-synthase: EPA93_20075.
2) L-Cystathionine <=> L-Cysteine. L-Cystathionine + H2O <=> L-Cysteine + Ammonia + 2-Oxobutanoate (R01001, EC 4.4.1.1). Catalysed by cystathionine gamma-lyase: EPA93_25430.

[Methionine degradation (module M00035, partly present)]
1) L-Methionine => S-Adenosyl-L-methionine. Orthophosphate + Diphosphate + S-Adenosyl-L-methionine <=> ATP + L-Methionine + H2O (R00177, EC 2.5.1.6). Catalysed by S-adenosylmethionine synthetase: EPA93_40525.
2) S-Adenosyl-L-methionine => S-Adenosyl-L-homocysteine. Reaction R04858. No gene is listed for this step.
3) S-Adenosyl-L-homocysteine => L-Homocysteine. S-Adenosyl-L-homocysteine + H2O <=> Adenosine + L-Homocysteine (R00192, EC 3.13.2.1). Catalysed by adenosylhomocysteinase: EPA93_23310, EPA93_40520.
4) L-Serine + L-Homocysteine => L-Cystathionine. Reaction R01290 (EPA93_20075), as in step 1 of module M00338.

[Further reactions]
S-Adenosyl-L-methionine => S-Adenosylmethioninamine. S-Adenosyl-L-methionine + H+ <=> S-Adenosylmethioninamine + CO2 (R00178, EC 4.1.1.50). Catalysed by S-adenosylmethionine decarboxylase: EPA93_43150.
5'-Methylthioadenosine => S-Methyl-5-thio-D-ribose 1-phosphate. 5'-Methylthioadenosine + Orthophosphate <=> Adenine + S-Methyl-5-thio-D-ribose 1-phosphate (R01402, EC 2.4.2.28). Catalysed by 5'-methylthioadenosine phosphorylase: mtnP (EPA93_41745); purine-nucleoside/S-methyl-5'-thioadenosine phosphorylase / adenosine deaminase: pgeF (EPA93_37720).
S-Methyl-5-thio-D-ribose 1-phosphate <=> S-Methyl-5-thio-D-ribulose 1-phosphate (R04420, EC 5.3.1.23). Catalysed by methylthioribose-1-phosphate isomerase: mtnA (EPA93_40505).
Methanethiol => L-Methionine. O-Acetyl-L-homoserine + Methanethiol <=> L-Methionine + Acetate (R00651, EC 2.5.1.49). Catalysed by O-acetylhomoserine (thiol)-lyase: EPA93_44515, EPA93_25975.
5'-Methylthioadenosine => 5'-S-Methyl-5'-thioinosine. 5'-Methylthioadenosine + H2O <=> 5'-S-Methyl-5'-thioinosine + Ammonia (R09660, EC 3.5.4.31). Catalysed by 5-methylthioadenosine/S-adenosylhomocysteine deaminase: EPA93_47310.
L-Homocysteine => L-Methionine. Betaine + L-Homocysteine <=> N,N-Dimethylglycine + L-Methionine (R02821, EC 2.1.1.5). Catalysed by betaine-homocysteine S-methyltransferase: EPA93_23460.
S-Inosyl-L-homocysteine => S-Adenosyl-L-homocysteine. S-Adenosyl-L-homocysteine + H2O <=> S-Inosyl-L-homocysteine + Ammonia (R00193, EC 3.5.4.28). Catalysed by 5-methylthioadenosine/S-adenosylhomocysteine deaminase: EPA93_47310.
L-Homoserine => O-Acetyl-L-homoserine. Acetyl-CoA + L-Homoserine <=> CoA + O-Acetyl-L-homoserine (R01776, EC 2.3.1.31). Catalysed by homoserine O-acetyltransferase/O-succinyltransferase: EPA93_09170, EPA93_00490, EPA93_25970.
O-Acetyl-L-homoserine => L-Homocysteine. O-Acetyl-L-homoserine + Hydrogen sulfide <=> L-Homocysteine + Acetate (R01287, EC 2.5.1.49). Catalysed by O-acetylhomoserine (thiol)-lyase: EPA93_44515, EPA93_25975.
O-Acetyl-L-homoserine => L-Homocysteine. O-Acetyl-L-homoserine + Thiosulfate + Thioredoxin + H+ <=> L-Homocysteine + Sulfite + Thioredoxin disulfide + Acetate (R02026). Catalysed by cystathionine gamma-synthase: EPA93_00535; O-acetylhomoserine (thiol)-lyase: EPA93_44515, EPA93_25975.
O-Acetyl-L-homoserine => L-Cystathionine. O-Acetyl-L-homoserine + L-Cysteine <=> L-Cystathionine + Acetate (R03217, EC 2.5.1.48). Catalysed by cystathionine gamma-synthase: EPA93_00535.
O-Succinyl-L-homoserine => 2-Oxobutanoate. O-Succinyl-L-homoserine + H2O <=> 2-Oxobutanoate + Succinate + Ammonia (R00999, EC 2.5.1.48). Catalysed by cystathionine gamma-synthase: EPA93_00535.
2-Oxobutanoate <=> (S)-2-Aminobutanoate. (S)-2-Aminobutanoate + 2-Oxoglutarate <=> 2-Oxobutanoate + L-Glutamate (R10991, EC 2.6.1.42). Catalysed by branched-chain amino acid aminotransferase: EPA93_17635, EPA93_30740.
O-Succinyl-L-homoserine => L-Homocysteine. O-Succinyl-L-homoserine + Hydrogen sulfide <=> L-Homocysteine + Succinate (R01288, EC 2.5.1.48). Catalysed by cystathionine gamma-synthase: EPA93_00535.
L-Cysteine <=> Pyruvate. L-Cysteine + H2O <=> Hydrogen sulfide + Pyruvate + Ammonia (R00782, EC 4.4.1.1, 4.4.1.13). Catalysed by cystathionine gamma-lyase: EPA93_25430; cysteine-S-conjugate beta-lyase: EPA93_07160.
3-Sulfino-L-alanine => 3-Sulfinylpyruvate. 3-Sulfino-L-alanine + 2-Oxoglutarate <=> 3-Sulfinylpyruvate + L-Glutamate (R02619, EC 2.6.1.1). Catalysed by aspartate aminotransferase: EPA93_45810, EPA93_31465.
Mercaptopyruvate => Pyruvate. Mercaptopyruvate + Thioredoxin <=> Hydrogen sulfide + Pyruvate + Thioredoxin disulfide (R03105, EC 2.8.1.2). Catalysed by thiosulfate/3-mercaptopyruvate sulfurtransferase: EPA93_36995, EPA93_20560, EPA93_20590, EPA93_47395.
L-Cysteine <=> Mercaptopyruvate. L-Cysteine + 2-Oxoglutarate <=> Mercaptopyruvate + Glutamate (R00896, EC 2.6.1.1). Catalysed by aspartate aminotransferase: EPA93_45810, EPA93_31465.
L-Cysteate <=> 3-Sulfopyruvate. L-Cysteate + 2-Oxoglutarate <=> 3-Sulfopyruvate + L-Glutamate (R02433, EC 2.6.1.1). Catalysed by aspartate aminotransferase: EPA93_45810, EPA93_31465.
L-Cysteate => HSO3- + Pyruvate. L-Cysteate + H2O <=> Pyruvate + HSO3- + Ammonia (R07634, EC 4.4.1.25). Catalysed by L-cysteate sulfo-lyase: EPA93_01050.
D-Cysteine => Pyruvate. D-Cysteine + H2O <=> Hydrogen sulfide + Ammonia + Pyruvate (R01874, EC 4.4.1.15). Catalysed by D-cysteine desulfhydrase: EPA93_14525.
L-Cystine => Thiocysteine. L-Cystine + H2O <=> Pyruvate + Ammonia + Thiocysteine (R02408, EC 4.4.1.1, 4.4.1.13). Catalysed by cystathionine gamma-lyase: EPA93_25430; cysteine-S-conjugate beta-lyase: EPA93_07160.
3-Phosphonooxypyruvate <=> 3-Phospho-D-glycerate. 3-Phospho-D-glycerate + NAD+ <=> 3-Phosphonooxypyruvate + NADH + H+ (R01513, EC 1.1.1.95). Catalysed by D-3-phosphoglycerate dehydrogenase / 2-oxoglutarate reductase: EPA93_19050, EPA93_42590.
O-Phospho-L-serine => L-Cysteine. O-Phospho-L-serine + Hydrogen sulfide <=> L-Cysteine + Orthophosphate (R07274, EC 2.5.1.47). Catalysed by cysteine synthase: cysK, EPA93_27465.
O-Phospho-L-serine => S-Sulfo-L-cysteine. O-Phospho-L-serine + Thiosulfate <=> S-Sulfo-L-cysteine + Orthophosphate (R12092, EC 2.8.5.1). Catalysed by S-sulfo-L-cysteine synthase (3-phospho-L-serine-dependent): EPA93_15145, EPA93_15150, EPA93_15485.
L-Methionine S-oxide => L-Methionine. L-Methionine + Thioredoxin disulfide + H2O <=> L-Methionine S-oxide + Thioredoxin (R02025, EC 1.8.4.14). Catalysed by L-methionine (R)-S-oxide reductase: EPA93_09435.
(2R)-3-Sulfolactate <=> 3-Sulfopyruvate. (2R)-3-Sulfolactate + NAD+ <=> 3-Sulfopyruvate + NADH + H+ (R07136, EC 1.1.1.37). Catalysed by malate dehydrogenase: mdh (EPA93_28100).
D-Cysteate + H2O <=> Pyruvate + HSO3- + Ammonia (R13759). Catalysed by L-cysteate sulfo-lyase: EPA93_01050.

[Modules complete in this genome]
Cysteine biosynthesis, serine => cysteine (M00021)
Cysteine biosynthesis, homocysteine + serine => cysteine (M00338)
Methionine biosynthesis, aspartate => homoserine => methionine (M00017)
